A KEGG organism pathway
Organism: Paracoccus tegillarcae (Prokaryotes > Bacteria > Alphaproteobacteria > Paracoccus)
The steps and any description are KEGG's general ones. This genome's genes are matched to them by orthology.

Interactions and regulation (reference wiring, genes placed by orthology)
- Key: -> activation, -| inhibition, => induced expression, =| repressed expression, --- binding, -+- dissociation, ..> indirect effect, -/- lost interaction, ... state change.
- CUV01_02800 [MMAB] -> Cob(II)alamin (binding/association)
- Cobamide coenzyme -> CUV01_01350 [MUT]
- Cobamide coenzyme --- CUV01_10325 [MMAA]
- CUV01_10325 [MMAA] --- CUV01_01350 [MUT]

Genes
- CUV01_02800: ATP:cob(I)alamin adenosyltransferase [K00798; EC 2.5.1.17]
- CUV01_10325: methylmalonyl Co-A mutase-associated GTPase MeaB [K07588; EC 3.6.5.-]
- CUV01_01350: methylmalonyl-CoA mutase [K01847; EC 5.4.99.2]
- CUV01_00145: methyltetrahydrofolate--corrinoid methyltransferase [K00548; EC 2.1.1.13]
- CUV01_01070: methionine synthase I [K00548; EC 2.1.1.13]
- CUV01_14280: methionine synthase [K00548; EC 2.1.1.13]
- CUV01_14285: 5-methyltetrahydrofolate--homocysteine methyltransferase [K00548; EC 2.1.1.13]

The pathway described above: Cobalamin transport and metabolism - Paracoccus tegillarcae
KEGG pathway paro04980
Class: Organismal Systems > Digestive system
